Signalling family: MHC-II signalling
Organism: Danio rerio
Source: CellChatDB

Ligand -> receptor pairs (+ joins subunits):
- H2-Ea-ps -> cd4-1 (cell-cell contact; KEGG: mmu04514)
- H2-Ea-ps -> dicp3.3 (cell-cell contact; KEGG: mmu04514)
- H2-Ea-ps -> dicp2.1 (cell-cell contact; KEGG: mmu04514)
- H2-Ea-ps -> dicp2.2 (cell-cell contact; KEGG: mmu04514)
- H2-Ea-ps -> si:ch73-322b17.4 (cell-cell contact; KEGG: mmu04514)
- H2-Ea-ps -> si:ch73-34h11.1 (cell-cell contact; KEGG: mmu04514)
- H2-Ea-ps -> dicp3.1 (cell-cell contact; KEGG: mmu04514)
- H2-Ea-ps -> zmp:0000000608 (cell-cell contact; KEGG: mmu04514)
- H2-Ea-ps -> dicp1.3-4 (cell-cell contact; KEGG: mmu04514)
- H2-Ea-ps -> dicp1.16 (cell-cell contact; KEGG: mmu04514)

Ligand-side genes: H2-Ea-ps
Receptor genes: cd4-1; dicp1.16; dicp1.3-4; dicp2.1; dicp2.2; dicp3.1; dicp3.3; si:ch73-322b17.4; si:ch73-34h11.1; zmp:0000000608